A KEGG organism pathway
Organism: Xylophilus sp. GOD-11R (Prokaryotes > Bacteria > Betaproteobacteria > Xylophilus)
Derived from the reference map by orthology, which does not show that the pathway is active here.

Reactions
- Anthranilate => Catechol. Anthranilate + Oxygen + NADH + H+ <=> Catechol + Ammonia + CO2 + NAD+ (R00823, EC 1.14.12.1). Catalysed by anthranilate 1,2-dioxygenase large subunit: R9X41_02955; anthranilate 1,2-dioxygenase small subunit: R9X41_02960; anthranilate 1,2-dioxygenase ferredoxin component: R9X41_02965.
- Anthranilate => Catechol. Anthranilate + Oxygen + NADPH + H+ <=> Catechol + Ammonia + CO2 + NADP+ (R00825, EC 1.14.12.1). Catalysed by anthranilate 1,2-dioxygenase large subunit: R9X41_02955; anthranilate 1,2-dioxygenase small subunit: R9X41_02960; anthranilate 1,2-dioxygenase ferredoxin component: R9X41_02965.
- Benzoyl phosphate => Benzoate. Benzoyl phosphate + H2O <=> Benzoate + Orthophosphate (R01421, EC 3.6.1.7). Catalysed by acylphosphatase: R9X41_11510.
- Vanillate => 3,4-Dihydroxybenzoate. Vanillate + Oxygen + NADH + H+ <=> 3,4-Dihydroxybenzoate + NAD+ + H2O + Formaldehyde (R05274, EC 1.14.13.82). Catalysed by vanillate monooxygenase ferredoxin subunit: R9X41_00910.
- Crotonoyl-CoA => (S)-3-Hydroxybutanoyl-CoA. (S)-3-Hydroxybutanoyl-CoA <=> Crotonoyl-CoA + H2O (R03026, EC 4.2.1.17). Catalysed by enoyl-CoA hydratase: R9X41_20815, R9X41_00475.
- Benzonitrile => Benzoate. Benzonitrile + 2 H2O <=> Benzoate + Ammonia (R05591, EC 3.5.5.1). Catalysed by nitrilase: R9X41_15815.
- Benzonitrile => Benzamide. Benzonitrile + H2O <=> Benzamide (R05596, EC 4.2.1.84). Catalysed by nitrile hydratase subunit alpha: R9X41_06340, R9X41_06450, R9X41_15665; nitrile hydratase subunit beta: nthB (R9X41_06335), R9X41_06455, nthB (R9X41_15670).
- Benzamide => Benzoate. Benzamide + H2O <=> Benzoate + Ammonia (R05590, EC 3.5.1.4). Catalysed by amidase: R9X41_01875, R9X41_09820, R9X41_15925, R9X41_20190.
- 3-Hydroxyaminophenol <=> Aminohydroquinone (R06988, EC 5.4.4.3). Catalysed by 3-(hydroxyamino)phenol mutase: glnA (R9X41_04430).
- 3-Hydroxyaminophenol <=> 4-Aminocatechol (R09284, EC 5.4.4.3). Catalysed by 3-(hydroxyamino)phenol mutase: glnA.

This pathway is Aminobenzoate degradation - Xylophilus sp. GOD-11R.
KEGG pathway xyg00627
Class: Metabolism > Xenobiotics biodegradation and metabolism
